Purine metabolism - Anaerotruncus colihominis
KEGG pathway acol00230
Organism: Anaerotruncus colihominis (Prokaryotes > Bacteria > Clostridia > Anaerotruncus)
Genes are placed on KEGG's reference pathway by orthology. The organism may not use every step.
Class: Metabolism > Nucleotide metabolism

De novo purine biosynthesis, PRPP + glutamine => IMP (module M00048, partly present)
Step 1: 5-Phospho-alpha-D-ribose 1-diphosphate + L-Glutamine => 5-Phosphoribosylamine. 5-Phosphoribosylamine + Diphosphate + L-Glutamate <=> L-Glutamine + 5-Phospho-alpha-D-ribose 1-diphosphate + H2O (R01072, EC 2.4.2.14). Catalysed by amidophosphoribosyltransferase: purF (K5I23_14365).
Step 2: 5-Phosphoribosylamine => 5'-Phosphoribosylglycinamide. ATP + 5-Phosphoribosylamine + Glycine <=> ADP + Orthophosphate + 5'-Phosphoribosylglycinamide (R04144, EC 6.3.4.13). Catalysed by phosphoribosylamine---glycine ligase: purD (K5I23_14390).
Step 3: 5'-Phosphoribosylglycinamide => 5'-Phosphoribosyl-N-formylglycinamide. 10-Formyltetrahydrofolate + 5'-Phosphoribosylglycinamide <=> Tetrahydrofolate + 5'-Phosphoribosyl-N-formylglycinamide (R04325, EC 2.1.2.2). Catalysed by phosphoribosylglycinamide formyltransferase 1: purN (K5I23_14375).
Step 4: 5'-Phosphoribosyl-N-formylglycinamide => 2-(Formamido)-N1-(5'-phosphoribosyl)acetamidine. ATP + 5'-Phosphoribosyl-N-formylglycinamide + L-Glutamine + H2O <=> ADP + Orthophosphate + 2-(Formamido)-N1-(5'-phosphoribosyl)acetamidine + L-Glutamate (R04463, EC 6.3.5.3). Catalysed by phosphoribosylformylglycinamidine synthase: K5I23_09160.
Step 5: 2-(Formamido)-N1-(5'-phosphoribosyl)acetamidine => Aminoimidazole ribotide. ATP + 2-(Formamido)-N1-(5'-phosphoribosyl)acetamidine <=> ADP + Orthophosphate + Aminoimidazole ribotide (R04208, EC 6.3.3.1). Catalysed by phosphoribosylformylglycinamidine cyclo-ligase: purM (K5I23_14370).
Step 6: Aminoimidazole ribotide => 5-Carboxyamino-1-(5-phospho-D-ribosyl)imidazole. Reaction R07404. No gene is listed for this step.
Step 7: 5-Carboxyamino-1-(5-phospho-D-ribosyl)imidazole <=> 1-(5-Phospho-D-ribosyl)-5-amino-4-imidazolecarboxylate (R07405, EC 5.4.99.18). Catalysed by 5-(carboxyamino)imidazole ribonucleotide mutase: purE (K5I23_14355).
Step 8: 1-(5-Phospho-D-ribosyl)-5-amino-4-imidazolecarboxylate <=> 1-(5'-Phosphoribosyl)-5-amino-4-(N-succinocarboxamide)-imidazole. ATP + 1-(5-Phospho-D-ribosyl)-5-amino-4-imidazolecarboxylate + L-Aspartate <=> ADP + Orthophosphate + 1-(5'-Phosphoribosyl)-5-amino-4-(N-succinocarboxamide)-imidazole (R04591, EC 6.3.2.6). Catalysed by phosphoribosylaminoimidazole-succinocarboxamide synthase: K5I23_14360.
Step 9: 1-(5'-Phosphoribosyl)-5-amino-4-(N-succinocarboxamide)-imidazole <=> 1-(5'-Phosphoribosyl)-5-amino-4-imidazolecarboxamide. 1-(5'-Phosphoribosyl)-5-amino-4-(N-succinocarboxamide)-imidazole <=> Fumarate + 1-(5'-Phosphoribosyl)-5-amino-4-imidazolecarboxamide (R04559, EC 4.3.2.2). Catalysed by adenylosuccinate lyase: purB (K5I23_16590).
Step 10: 1-(5'-Phosphoribosyl)-5-amino-4-imidazolecarboxamide => 1-(5'-Phosphoribosyl)-5-formamido-4-imidazolecarboxamide. 10-Formyltetrahydrofolate + 1-(5'-Phosphoribosyl)-5-amino-4-imidazolecarboxamide <=> Tetrahydrofolate + 1-(5'-Phosphoribosyl)-5-formamido-4-imidazolecarboxamide (R04560, EC 2.1.2.3). Catalysed by phosphoribosylaminoimidazolecarboxamide formyltransferase / IMP cyclohydrolase: K5I23_14385.
Step 11: 1-(5'-Phosphoribosyl)-5-formamido-4-imidazolecarboxamide <=> IMP. IMP + H2O <=> 1-(5'-Phosphoribosyl)-5-formamido-4-imidazolecarboxamide (R01127, EC 3.5.4.10). Catalysed by phosphoribosylaminoimidazolecarboxamide formyltransferase / IMP cyclohydrolase: K5I23_14385; IMP cyclohydrolase: K5I23_14380.

Adenine ribonucleotide degradation, AMP => Urate (module M00958, partly present)
Step 1: AMP => IMP. Reaction R00181. No gene is listed for this step.
Step 2: IMP => Inosine. IMP + H2O <=> Inosine + Orthophosphate (R01126, EC 3.1.3.5). Catalysed by 5'-nucleotidase / UDP-sugar diphosphatase: K5I23_01795.
Step 3: From the substrate of step 1: AMP => Adenosine. AMP + H2O <=> Adenosine + Orthophosphate (R00183, EC 3.1.3.5). Catalysed by 5'-nucleotidase / UDP-sugar diphosphatase: K5I23_01795.
Step 4: Adenosine => Inosine. Adenosine + H2O <=> Inosine + Ammonia (R01560, EC 3.5.4.4). Catalysed by adenosine deaminase: add (K5I23_12260).
Step 5: Inosine <=> Hypoxanthine. Inosine + Orthophosphate <=> Hypoxanthine + alpha-D-Ribose 1-phosphate (R01863, EC 2.4.2.1). Catalysed by purine-nucleoside phosphorylase: K5I23_00985.
Step 6: Hypoxanthine => Xanthine. Hypoxanthine + NAD+ + H2O <=> Xanthine + NADH + H+ (R01768, EC 1.17.1.4). Catalysed by xanthine dehydrogenase molybdenum-binding subunit: xdhA (K5I23_02960); xanthine dehydrogenase FAD-binding subunit: xdhB (K5I23_02955).
Step 7: Xanthine => Urate. Xanthine + NAD+ + H2O <=> Urate + NADH + H+ (R02103, EC 1.17.1.4). Catalysed by xanthine dehydrogenase molybdenum-binding subunit: xdhA; xanthine dehydrogenase FAD-binding subunit: xdhB.

Guanine ribonucleotide biosynthesis, IMP => GDP,GTP (module M00050, partly present)
Step 1: IMP => Xanthosine 5'-phosphate. IMP + NAD+ + H2O <=> Xanthosine 5'-phosphate + NADH + H+ (R01130, EC 1.1.1.205). Catalysed by IMP dehydrogenase: guaB (K5I23_14745).
Step 2: Xanthosine 5'-phosphate => GMP. ATP + Xanthosine 5'-phosphate + Ammonia <=> AMP + Diphosphate + GMP (R01230, EC 6.3.5.2). Catalysed by GMP synthase (glutamine-hydrolysing): guaA (K5I23_12800). Alternatively: ATP + Xanthosine 5'-phosphate + L-Glutamine + H2O <=> AMP + Diphosphate + GMP + L-Glutamate (R01231, EC 6.3.5.2). Catalysed by GMP synthase (glutamine-hydrolysing): guaA.
Step 3: GMP <=> GDP. ATP + GMP <=> ADP + GDP (R00332, EC 2.7.4.8). Catalysed by guanylate kinase: gmk (K5I23_09690).
Step 4: GDP <=> GTP. Reaction R00330. No gene is listed for this step.

Guanine ribonucleotide degradation, GMP => Urate (module M00959, partly present)
Step 1: GMP => Guanosine. GMP + H2O <=> Guanosine + Orthophosphate (R01227, EC 3.1.3.5). Catalysed by 5'-nucleotidase / UDP-sugar diphosphatase: K5I23_01795.
Step 2: Guanosine <=> Guanine. Guanosine + Orthophosphate <=> Guanine + alpha-D-Ribose 1-phosphate (R02147, EC 2.4.2.1). Catalysed by purine-nucleoside phosphorylase: K5I23_00985.
Step 3: Guanine => Xanthine. Guanine + H2O <=> Xanthine + Ammonia (R01676, EC 3.5.4.3). Catalysed by guanine deaminase: K5I23_02970.
Step 4: Xanthine => Urate. Reaction R02103 (xdhA, xdhB), as in step 7 of module M00958.

Adenine ribonucleotide biosynthesis, IMP => ADP,ATP (module M00049, partly present)
Step 1: IMP => N6-(1,2-Dicarboxyethyl)-AMP. GTP + IMP + L-Aspartate <=> GDP + Orthophosphate + N6-(1,2-Dicarboxyethyl)-AMP (R01135, EC 6.3.4.4). Catalysed by adenylosuccinate synthase: K5I23_06480.
Step 2: N6-(1,2-Dicarboxyethyl)-AMP => AMP. N6-(1,2-Dicarboxyethyl)-AMP <=> Fumarate + AMP (R01083, EC 4.3.2.2). Catalysed by adenylosuccinate lyase: purB.
Step 3: AMP <=> ADP. ATP + AMP <=> 2 ADP (R00127, EC 2.7.4.3). Catalysed by adenylate kinase: K5I23_07920.
Step 4: ADP <=> ATP. Reaction R00331. No gene is listed for this step.

Further reactions
  D-Ribose 5-phosphate => 5-Phospho-alpha-D-ribose 1-diphosphate. ATP + D-Ribose 5-phosphate <=> AMP + 5-Phospho-alpha-D-ribose 1-diphosphate (R01049, EC 2.7.6.1). Catalysed by ribose-phosphate pyrophosphokinase: K5I23_09015, K5I23_16700.
  Adenine => Hypoxanthine. Adenine + H2O <=> Hypoxanthine + Ammonia (R01244, EC 3.5.4.2). Catalysed by adenine deaminase: ade (K5I23_17155).
  Hypoxanthine => IMP. IMP + Diphosphate <=> Hypoxanthine + 5-Phospho-alpha-D-ribose 1-diphosphate (R01132, EC 2.4.2.8). Catalysed by hypoxanthine phosphoribosyltransferase: hpt (K5I23_12050).
  Adenine <=> Deoxyadenosine. Deoxyadenosine + Orthophosphate <=> Adenine + 2-Deoxy-D-ribose 1-phosphate (R02557, EC 2.4.2.1). Catalysed by purine-nucleoside phosphorylase: K5I23_00985.
  dAMP <=> dADP. ATP + dAMP <=> ADP + dADP (R01547, EC 2.7.4.3). Catalysed by adenylate kinase: K5I23_07920.
  dAMP <=> Deoxyadenosine. dAMP + H2O <=> Deoxyadenosine + Orthophosphate (R02088, EC 3.1.3.5, 3.1.3.89). Catalysed by 5'-deoxynucleotidase: yfbR (K5I23_08080); 5'-nucleotidase / UDP-sugar diphosphatase: K5I23_01795.
  Deoxyadenosine => Deoxyinosine. Deoxyadenosine + H2O <=> Deoxyinosine + Ammonia (R02556, EC 3.5.4.4). Catalysed by adenosine deaminase: add.
  Deoxyinosine <=> Hypoxanthine. Deoxyinosine + Orthophosphate <=> Hypoxanthine + 2-Deoxy-D-ribose 1-phosphate (R02748, EC 2.4.2.1). Catalysed by purine-nucleoside phosphorylase: K5I23_00985.
  Adenosine <=> Adenine. Adenosine + Orthophosphate <=> Adenine + alpha-D-Ribose 1-phosphate (R01561, EC 2.4.2.1). Catalysed by purine-nucleoside phosphorylase: K5I23_00985.
  Xanthine => Xanthosine 5'-phosphate. Xanthosine 5'-phosphate + Diphosphate <=> Xanthine + 5-Phospho-alpha-D-ribose 1-diphosphate (R02142, EC 2.4.2.22, 2.4.2.8). Catalysed by hypoxanthine phosphoribosyltransferase: hpt; xanthine phosphoribosyltransferase: K5I23_05025.
  Xanthosine 5'-phosphate => Xanthosine. Xanthosine 5'-phosphate + H2O <=> Xanthosine + Orthophosphate (R02719, EC 3.1.3.5). Catalysed by 5'-nucleotidase / UDP-sugar diphosphatase: K5I23_01795.
  Xanthosine <=> Xanthine. Xanthosine + Orthophosphate <=> Xanthine + alpha-D-Ribose 1-phosphate (R02297, EC 2.4.2.1). Catalysed by purine-nucleoside phosphorylase: K5I23_00985.
  (S)-Ureidoglycolate <=> Urea + Glyoxylate. (S)-Ureidoglycolate <=> Glyoxylate + Urea (R00776, EC 4.3.2.3). Catalysed by ureidoglycolate lyase: K5I23_13000, K5I23_08360.
  Carbamoyl phosphate => HCO3- + Ammonia. ATP + Ammonia + HCO3- <=> ADP + Carbamoyl phosphate + H2O (R00150, EC 2.7.2.2). Catalysed by carbamate kinase: arcC (K5I23_02875).
  ADP => dADP. dADP + Thioredoxin disulfide + H2O <=> Thioredoxin + ADP (R02017, EC 1.17.4.1). Catalysed by ribonucleoside-diphosphate reductase alpha chain: K5I23_07485.
  ATP => ADP. ATP + H2O <=> ADP + Orthophosphate (R00086, EC 3.6.1.15). Catalysed by nucleoside-triphosphatase: K5I23_01540.
  ATP => AMP. ATP + H2O <=> AMP + Diphosphate (R00087, EC 3.6.1.9). Catalysed by nucleoside triphosphate diphosphatase: mazG (K5I23_16985).
  ATP => dATP. ATP + Formate <=> dATP + CO2 + H2O (R11634, EC 1.1.98.6). Catalysed by ribonucleoside-triphosphate reductase (formate): K5I23_08505.
  Guanine => GMP. GMP + Diphosphate <=> Guanine + 5-Phospho-alpha-D-ribose 1-diphosphate (R01229, EC 2.4.2.22, 2.4.2.8). Catalysed by hypoxanthine phosphoribosyltransferase: hpt; xanthine phosphoribosyltransferase: K5I23_05025.
  GDP => dGDP. dGDP + Thioredoxin disulfide + H2O <=> GDP + Thioredoxin (R02019, EC 1.17.4.1). Catalysed by ribonucleoside-diphosphate reductase alpha chain: K5I23_07485.
  dGTP => dGMP. dGTP + H2O <=> dGMP + Diphosphate (R01855, EC 3.6.1.-). Catalysed by XTP/dITP diphosphohydrolase: rdgB (K5I23_00400).
  dGMP <=> Deoxyguanosine. dGMP + H2O <=> Deoxyguanosine + Orthophosphate (R01968, EC 3.1.3.5, 3.1.3.89). Catalysed by 5'-deoxynucleotidase: yfbR; 5'-nucleotidase / UDP-sugar diphosphatase: K5I23_01795.
  dGMP <=> dGDP. ATP + dGMP <=> ADP + dGDP (R02090, EC 2.7.4.8). Catalysed by guanylate kinase: gmk.
  N6-Succino-2-amino-2'-deoxyadenylate => dZMP. N6-Succino-2-amino-2'-deoxyadenylate <=> dZMP + Fumarate (R12851, EC 4.3.2.2). Catalysed by adenylosuccinate lyase: purB.
  dZMP => dZDP. dZMP + ATP <=> dZDP + ADP (R12852, EC 2.7.4.8). Catalysed by guanylate kinase: gmk.
  Deoxyguanosine <=> Guanine. Deoxyguanosine + Orthophosphate <=> Guanine + 2-Deoxy-D-ribose 1-phosphate (R01969, EC 2.4.2.1). Catalysed by purine-nucleoside phosphorylase: K5I23_00985.
  dGTP => Deoxyguanosine. dGTP + H2O <=> Deoxyguanosine + Triphosphate (R01856, EC 3.1.5.1). Catalysed by dGTPase: K5I23_11930.
  GTP => GMP. GTP + H2O <=> GMP + Diphosphate (R00426, EC 3.6.1.9). Catalysed by nucleoside triphosphate diphosphatase: mazG.
  GTP => Guanosine 3'-diphosphate 5'-triphosphate. ATP + GTP <=> AMP + Guanosine 3'-diphosphate 5'-triphosphate (R00429, EC 2.7.6.5). Catalysed by GTP diphosphokinase / guanosine-3',5'-bis(diphosphate) 3'-diphosphatase: K5I23_17025.
  Guanosine 3',5'-bis(diphosphate) <=> GDP. Guanosine 3',5'-bis(diphosphate) + H2O <=> GDP + Diphosphate (R00336, EC 3.1.7.2). Catalysed by GTP diphosphokinase / guanosine-3',5'-bis(diphosphate) 3'-diphosphatase: K5I23_17025.
  GTP => dGTP. GTP + Formate <=> dGTP + CO2 + H2O (R11633, EC 1.1.98.6). Catalysed by ribonucleoside-triphosphate reductase (formate): K5I23_08505.
  ITP => IMP. ITP + H2O <=> IMP + Diphosphate (R00720, EC 3.6.1.66). Catalysed by XTP/dITP diphosphohydrolase: rdgB; nucleoside triphosphate diphosphatase: mazG.
  ADP-ribose => D-Ribose 5-phosphate. ADP-ribose + H2O <=> AMP + D-Ribose 5-phosphate (R01054, EC 3.6.1.13, 3.6.1.-). Catalysed by ADP-ribose diphosphatase: K5I23_06920.
  alpha-D-Ribose 1-phosphate <=> D-Ribose 5-phosphate (R01057, EC 5.4.2.2, 5.4.2.7). Catalysed by phosphoglucomutase: K5I23_16685; phosphopentomutase: K5I23_06470.
  XTP => Xanthosine 5'-phosphate. XTP + H2O <=> Xanthosine 5'-phosphate + Diphosphate (R02720, EC 3.6.1.66). Catalysed by XTP/dITP diphosphohydrolase: rdgB.
  dITP => 2'-Deoxyinosine 5'-phosphate. dITP + H2O <=> 2'-Deoxyinosine 5'-phosphate + Diphosphate (R03531, EC 3.6.1.66). Catalysed by XTP/dITP diphosphohydrolase: rdgB.
  2',3'-Cyclic AMP => 3'-AMP. 2',3'-Cyclic AMP + H2O <=> 3'-AMP (R03537, EC 3.1.4.16). Catalysed by 2',3'-cyclic-nucleotide 2'-phosphodiesterase / 3'-nucleotidase: K5I23_13265, K5I23_03530; 2',3'-cyclic-nucleotide 2'-phosphodiesterase: K5I23_16650.
  3'-AMP => Adenosine. 3'-AMP + H2O <=> Adenosine + Orthophosphate (R01562, EC 3.1.3.6). Catalysed by 2',3'-cyclic-nucleotide 2'-phosphodiesterase / 3'-nucleotidase: K5I23_13265, K5I23_03530.
  2',3'-Cyclic GMP => Guanosine 3'-phosphate. 2',3'-Cyclic GMP + H2O <=> Guanosine 3'-phosphate (R05135, EC 3.1.4.16). Catalysed by 2',3'-cyclic-nucleotide 2'-phosphodiesterase / 3'-nucleotidase: K5I23_13265, K5I23_03530; 2',3'-cyclic-nucleotide 2'-phosphodiesterase: K5I23_16650.
  Guanosine 3'-phosphate => Guanosine. Guanosine 3'-phosphate + H2O <=> Guanosine + Orthophosphate (R02148, EC 3.1.3.6). Catalysed by 2',3'-cyclic-nucleotide 2'-phosphodiesterase / 3'-nucleotidase: K5I23_13265, K5I23_03530.

Modules complete in this genome
  PRPP biosynthesis, ribose-5P => PRPP (M00005)
